Methylglyoxal degradation in Croceibacterium xixiisoli

Class: Secondary metabolite metabolism. Proteins placed by automatic annotation (unreviewed entries).

Sub-pathway: (R)-lactate from methylglyoxal
Step 2 of 2: hydroxyacylglutathione hydrolase (EC 3.1.2.6). Genes: gloB (GRI97_08510, A0A6I4TUX1)
  an S-(2-hydroxyacyl)glutathione + H2O = a 2-hydroxy carboxylate + glutathione + H(+) [RHEA:21864]
